Fatty acid biosynthesis in Pukyongiella litopenaei

Class: Lipid metabolism. Proteins placed by automatic annotation (unreviewed entries).

Member: enoyl-[acyl-carrier-protein] reductase (NADH) (EC 1.3.1.9). Genes: fabI (C6Y53_17140, A0A2S0MU92), C6Y53_10790 (A0A2S0MV41)
  a 2,3-saturated acyl-[ACP] + NAD(+) = a (2E)-enoyl-[ACP] + NADH + H(+) [RHEA:10240]
Member: beta-ketoacyl-[acyl-carrier-protein] synthase III (EC 2.3.1.180). Genes: fabH (C6Y53_18805, A0A2S0MUY9)
  malonyl-[ACP] + acetyl-CoA + H(+) = 3-oxobutanoyl-[ACP] + CO2 + CoA [RHEA:12080]
Member: 3-hydroxyacyl-[acyl-carrier-protein] dehydratase (EC 4.2.1.59). Genes: fabA (C6Y53_10800, A0A2S0MV27)
  a (3R)-hydroxyacyl-[ACP] = a (2E)-enoyl-[ACP] + H2O [RHEA:13097]
Member: 3-oxoacyl-[acyl-carrier-protein] reductase (EC 1.1.1.100). Genes: fabG (C6Y53_12890, A0A2S0MRH9)
  a (3R)-hydroxyacyl-[ACP] + NADP(+) = a 3-oxoacyl-[ACP] + NADPH + H(+) [RHEA:17397]
Member: beta-ketoacyl-[acyl-carrier-protein] synthase I (EC 2.3.1.41); beta-ketoacyl-[acyl-carrier-protein] synthase II (EC 2.3.1.179). Genes: fabF (C6Y53_12910, A0A2S0MRH4)
  a fatty acyl-[ACP] + malonyl-[ACP] + H(+) = a 3-oxoacyl-[ACP] + holo-[ACP] + CO2 [RHEA:22836]
  (9Z)-hexadecenoyl-[ACP] + malonyl-[ACP] + H(+) = 3-oxo-(11Z)-octadecenoyl-[ACP] + holo-[ACP] + CO2 [RHEA:55040]
Other members. Genes: accB (C6Y53_00360, A0A2S0MKM5), acpP (C6Y53_12895, A0A2S0MRM4)
